fatty acid beta-oxidation V (unsaturated, odd number, di-isomerase-dependent)

Organism: Theobroma cacao
Source: CocoaCyc enzyme list, placed on PMN pathways by enzyme name (computationally predicted pathway/genome database)

Identifier: PWY-6837
Pathway class: Fatty Acid Degradation
Linked pathways: a (2E)-2-enoyl-CoA -> fatty acid β-oxidation (peroxisome); a (5Z)-alkan-5-enoyl-CoA -> fatty acid β-oxidation (peroxisome)
Evidence in the reference record: computational

Summary (from the reference record of this pathway):
This is an alternative degradation route of fatty acids with cis-double bonds on odd-number carbons, for example, oleate, that was proposed after the identification of a delta3,5-delta2,4-dienoyl-CoA isomerase from yeast [PMID 10455114]. The physiological role of the yeast DCI1 however remains unclear since yeast mutants with a deletion in DCI1 showed no deficiency in utilization of oleate [PMID 10455114]. Later, this pathway was thought to be present in Arabidopsis based on the identification of the Arabidopsis DCI1 [PMID 16040662, 17434787]. No genetics data are available for the Arabidopsis DCI1 thus its physiological role in fatty acid degradation is still unclear. In this pathway, unsaturated fatty acids with cis-double bonds on odd-number carbons (i.e. a double bond on the 9th position in the case of oleate) are converted to cis-5-enoyl-CoA after two rounds of core beta oxidation cycle. Instead of continuing for another round of core beta-oxidation cycle which would yield cis-3-enoyl-CoA to enter fatty acid β-oxidation III (unsaturated, odd number), cis-5-enoyl-CoA once being oxidized to trans-2,cis-5-dienoyl-CoA exits the core beta oxidation. It is converted to trans-3,cis-5-dienoyl-CoA by delta3,delta2-enoyl-CoA isomerase. Trans-3,cis-5-dienoyl-CoA is then converted by the di-isomerase delta3,5-delta2,4-dienoyl-CoA isomerase to trans-2,trans-4-dienoyl-CoA. The latter is further converted to trans-3-enoyl-CoA by 2,4-dienoyl-CoA reductase. Finally, trans-3-enoyl-CoA is converted to trans-2-enoyl-CoA to reenter core beta oxidation for complete degradation.

Steps:
1. a (5Z)-alkan-5-enoyl-CoA + dioxygen => a (2E,5Z)-alka-2,5-dienoyl-CoA + hydrogen peroxide (EC 1.3.3.6; RXN-12518)
   enzyme: fatty-acyl coenzyme A oxidase, encoded by Thecc.03G247900
2. a (2E,5Z)-alka-2,5-dienoyl-CoA <=> a (3E,5Z)-alka-3,5-dienoyl-CoA (EC 5.3.3.8; RXN-12519)
   no enzyme is linked to this step in the database
3. a (3E,5Z)-alka-3,5-dienoyl-CoA => a (2E,4E)-2,4-dienoyl-CoA (EC 5.3.3.21; RXN-12520)
   enzyme: Delta3,5-Delta2,4-dienoyl-CoA isomerase, encoded by Thecc.02G198300
4. a (2E,4E)-2,4-dienoyl-CoA + NADPH => a (3E)-3-enoyl-CoA + NADP+ (EC 1.3.1.34; RXN-12521)
   no enzyme is linked to this step in the database
5. a (3E)-3-enoyl-CoA <=> a (2E)-2-enoyl-CoA (EC 5.3.3.8; RXN-7836)
   enzyme: enoyl-CoA isomerase, encoded by Thecc.09G107400, Thecc.10G047000, Thecc.09G041600, Thecc.01G303100, Thecc.04G250500, Thecc.04G250400, Thecc.09G107300, Thecc.04G287500

Genes (10): Thecc.03G247900, Thecc.02G198300, Thecc.09G107400, Thecc.10G047000, Thecc.09G041600, Thecc.01G303100, Thecc.04G250500, Thecc.04G250400, Thecc.09G107300, Thecc.04G287500
